NAD(+) biosynthesis in Lentilactobacillus parabuchneri

Class: Cofactor biosynthesis. Proteins placed by automatic annotation (unreviewed entries).

Sub-pathway: nicotinate D-ribonucleotide from nicotinate
Step 1 of 1: nicotinate phosphoribosyltransferase (EC 6.3.4.21). Genes: FAM23169_01888 (A0A1X1FDA5), FAM23169_00345 (A0A1X1FHK9)
  5-phospho-alpha-D-ribose 1-diphosphate + nicotinate + ATP + H2O = nicotinate beta-D-ribonucleotide + ADP + phosphate + diphosphate [RHEA:36163]

Sub-pathway: nicotinate D-ribonucleotide from quinolinate
Step 1 of 1: nicotinate-nucleotide diphosphorylase (carboxylating) (EC 2.4.2.19). Genes: FAM23169_00822 (A0A1X1FG17)
  nicotinate beta-D-ribonucleotide + CO2 + diphosphate = quinolinate + 5-phospho-alpha-D-ribose 1-diphosphate + 2 H(+) [RHEA:12733]

Sub-pathway: deamido-NAD(+) from nicotinate D-ribonucleotide
Step 1 of 1: nicotinate-nucleotide adenylyltransferase (EC 2.7.7.18). Genes: nadD (FAM23169_02233, A0A1X1FBB8)
  nicotinate beta-D-ribonucleotide + ATP + H(+) = deamido-NAD(+) + diphosphate [RHEA:22860]

Sub-pathway: NAD(+) from deamido-NAD(+) (ammonia route)
Step 1 of 1: NAD(+) synthase (EC 6.3.1.5). Genes: nadE (FAM23169_01889, A0A1X1FCZ4)
  deamido-NAD(+) + NH4(+) + ATP = AMP + diphosphate + NAD(+) + H(+) [RHEA:21188]
